Organism: Homo sapiens

Predicted complexes listed under this subunit:
1. SRM, [this subunit] [hu.MAP2]
2. BCLAF3, [this subunit] [hu.MAP3]

Subunit: ERH